A KEGG organism pathway
Organism: Candidatus Protochlamydia amoebophila (Prokaryotes > Bacteria > Chlamydiota > Protochlamydia)
Genes are placed on KEGG's reference pathway by orthology. The organism may not use every step.

[Genes]
* PC_RS08125: unnamed protein product [K16566]

This pathway is Exopolysaccharide biosynthesis - Candidatus Protochlamydia amoebophila.
KEGG pathway pcu00543
Class: Metabolism > Glycan biosynthesis and metabolism
